MapMan bin: Protein biosynthesis > ribosome biogenesis > small ribosomal subunit (SSU) > SSU proteome
Species: Eragrostis curvula
Database: MapMan bin assignment (PLAZA 5.0)
Identifier: 17.1.3.1
Parent bin: Protein biosynthesis > ribosome biogenesis > small ribosomal subunit (SSU)
Child terms with annotated genes: Protein biosynthesis > ribosome biogenesis > small ribosomal subunit (SSU) > SSU proteome > component RPSa (3); Protein biosynthesis > ribosome biogenesis > small ribosomal subunit (SSU) > SSU proteome > component RPS9 (3); Protein biosynthesis > ribosome biogenesis > small ribosomal subunit (SSU) > SSU proteome > component RPS10 (3); Protein biosynthesis > ribosome biogenesis > small ribosomal subunit (SSU) > SSU proteome > component RPS11 (5); Protein biosynthesis > ribosome biogenesis > small ribosomal subunit (SSU) > SSU proteome > component RPS12 (2); Protein biosynthesis > ribosome biogenesis > small ribosomal subunit (SSU) > SSU proteome > component RPS13 (6); Protein biosynthesis > ribosome biogenesis > small ribosomal subunit (SSU) > SSU proteome > component RPS14 (5); Protein biosynthesis > ribosome biogenesis > small ribosomal subunit (SSU) > SSU proteome > component RPS15 (3); Protein biosynthesis > ribosome biogenesis > small ribosomal subunit (SSU) > SSU proteome > component RPS15a (7); Protein biosynthesis > ribosome biogenesis > small ribosomal subunit (SSU) > SSU proteome > component RPS16 (2); Protein biosynthesis > ribosome biogenesis > small ribosomal subunit (SSU) > SSU proteome > component RPS17 (1); Protein biosynthesis > ribosome biogenesis > small ribosomal subunit (SSU) > SSU proteome > component RPS2 (3); Protein biosynthesis > ribosome biogenesis > small ribosomal subunit (SSU) > SSU proteome > component RPS18 (2); Protein biosynthesis > ribosome biogenesis > small ribosomal subunit (SSU) > SSU proteome > component RPS19 (2); Protein biosynthesis > ribosome biogenesis > small ribosomal subunit (SSU) > SSU proteome > component RPS20 (5); Protein biosynthesis > ribosome biogenesis > small ribosomal subunit (SSU) > SSU proteome > component RPS21 (4); Protein biosynthesis > ribosome biogenesis > small ribosomal subunit (SSU) > SSU proteome > component RPS23 (5); Protein biosynthesis > ribosome biogenesis > small ribosomal subunit (SSU) > SSU proteome > component RPS24 (3); Protein biosynthesis > ribosome biogenesis > small ribosomal subunit (SSU) > SSU proteome > component RPS25 (3); Protein biosynthesis > ribosome biogenesis > small ribosomal subunit (SSU) > SSU proteome > component RPS26 (2); Protein biosynthesis > ribosome biogenesis > small ribosomal subunit (SSU) > SSU proteome > component RPS27 (4); Protein biosynthesis > ribosome biogenesis > small ribosomal subunit (SSU) > SSU proteome > component RPS3 (3); Protein biosynthesis > ribosome biogenesis > small ribosomal subunit (SSU) > SSU proteome > component RPS28 (4); Protein biosynthesis > ribosome biogenesis > small ribosomal subunit (SSU) > SSU proteome > component RPS29 (4); Protein biosynthesis > ribosome biogenesis > small ribosomal subunit (SSU) > SSU proteome > component RPS30 (4); Protein biosynthesis > ribosome biogenesis > small ribosomal subunit (SSU) > SSU proteome > associated component RACK1 (4); Protein biosynthesis > ribosome biogenesis > small ribosomal subunit (SSU) > SSU proteome > component RPS3a (3); Protein biosynthesis > ribosome biogenesis > small ribosomal subunit (SSU) > SSU proteome > component RPS4 (2); Protein biosynthesis > ribosome biogenesis > small ribosomal subunit (SSU) > SSU proteome > component RPS5 (2); Protein biosynthesis > ribosome biogenesis > small ribosomal subunit (SSU) > SSU proteome > component RPS6 (2); Protein biosynthesis > ribosome biogenesis > small ribosomal subunit (SSU) > SSU proteome > component RPS7 (5); Protein biosynthesis > ribosome biogenesis > small ribosomal subunit (SSU) > SSU proteome > component RPS8 (4)

Protein biosynthesis > ribosome biogenesis > small ribosomal subunit (SSU) > SSU proteome > component RPSa (3):
EJB05_07802, EJB05_11248, EJB05_06189

Protein biosynthesis > ribosome biogenesis > small ribosomal subunit (SSU) > SSU proteome > component RPS9 (3):
EJB05_11074, EJB05_01582, EJB05_06388

Protein biosynthesis > ribosome biogenesis > small ribosomal subunit (SSU) > SSU proteome > component RPS10 (3):
EJB05_18865, EJB05_18943, EJB05_37967

Protein biosynthesis > ribosome biogenesis > small ribosomal subunit (SSU) > SSU proteome > component RPS11 (5):
EJB05_40829, EJB05_56205, EJB05_39324, EJB05_38854, EJB05_20808

Protein biosynthesis > ribosome biogenesis > small ribosomal subunit (SSU) > SSU proteome > component RPS12 (2):
EJB05_11168, EJB05_21132

Protein biosynthesis > ribosome biogenesis > small ribosomal subunit (SSU) > SSU proteome > component RPS13 (6):
EJB05_10083 EJB05_10084 EJB05_53272 EJB05_53840 EJB05_53841 EJB05_53842

Protein biosynthesis > ribosome biogenesis > small ribosomal subunit (SSU) > SSU proteome > component RPS14 (5):
EJB05_21453, EJB05_24433, EJB05_41967, EJB05_52748, EJB05_54429

Protein biosynthesis > ribosome biogenesis > small ribosomal subunit (SSU) > SSU proteome > component RPS15 (3):
EJB05_04012, EJB05_15499, EJB05_57454

Protein biosynthesis > ribosome biogenesis > small ribosomal subunit (SSU) > SSU proteome > component RPS15a (7):
EJB05_27651, EJB05_55482, EJB05_18682, EJB05_35821, EJB05_12469, EJB05_45610, EJB05_32811

Protein biosynthesis > ribosome biogenesis > small ribosomal subunit (SSU) > SSU proteome > component RPS16 (2):
EJB05_50706 EJB05_02052

Protein biosynthesis > ribosome biogenesis > small ribosomal subunit (SSU) > SSU proteome > component RPS17 (1):
EJB05_21948

Protein biosynthesis > ribosome biogenesis > small ribosomal subunit (SSU) > SSU proteome > component RPS2 (3):
EJB05_03928, EJB05_13536, EJB05_13594

Protein biosynthesis > ribosome biogenesis > small ribosomal subunit (SSU) > SSU proteome > component RPS18 (2):
EJB05_04055, EJB05_15209

Protein biosynthesis > ribosome biogenesis > small ribosomal subunit (SSU) > SSU proteome > component RPS19 (2):
EJB05_24106 EJB05_44571

Protein biosynthesis > ribosome biogenesis > small ribosomal subunit (SSU) > SSU proteome > component RPS20 (5):
EJB05_22900, EJB05_46445, EJB05_46447, EJB05_22877, EJB05_07347

Protein biosynthesis > ribosome biogenesis > small ribosomal subunit (SSU) > SSU proteome > component RPS21 (4):
EJB05_05087 EJB05_06650 EJB05_06665 EJB05_10592

Protein biosynthesis > ribosome biogenesis > small ribosomal subunit (SSU) > SSU proteome > component RPS23 (5):
EJB05_03840 EJB05_18675 EJB05_35891 EJB05_35949 EJB05_52132

Protein biosynthesis > ribosome biogenesis > small ribosomal subunit (SSU) > SSU proteome > component RPS24 (3):
EJB05_41223, EJB05_24958, EJB05_17130

Protein biosynthesis > ribosome biogenesis > small ribosomal subunit (SSU) > SSU proteome > component RPS25 (3):
EJB05_25483, EJB05_44119, EJB05_44157

Protein biosynthesis > ribosome biogenesis > small ribosomal subunit (SSU) > SSU proteome > component RPS26 (2):
EJB05_03883, EJB05_36030

Protein biosynthesis > ribosome biogenesis > small ribosomal subunit (SSU) > SSU proteome > component RPS27 (4):
EJB05_50892, EJB05_38236, EJB05_50895, EJB05_21681

Protein biosynthesis > ribosome biogenesis > small ribosomal subunit (SSU) > SSU proteome > component RPS3 (3):
EJB05_09375, EJB05_11332, EJB05_11333

Protein biosynthesis > ribosome biogenesis > small ribosomal subunit (SSU) > SSU proteome > component RPS28 (4):
EJB05_07907, EJB05_22682, EJB05_22695, EJB05_48606

Protein biosynthesis > ribosome biogenesis > small ribosomal subunit (SSU) > SSU proteome > component RPS29 (4):
EJB05_01430, EJB05_55671, EJB05_04264, EJB05_26397

Protein biosynthesis > ribosome biogenesis > small ribosomal subunit (SSU) > SSU proteome > component RPS30 (4):
EJB05_45998 EJB05_19350 EJB05_41285 EJB05_19343

Protein biosynthesis > ribosome biogenesis > small ribosomal subunit (SSU) > SSU proteome > associated component RACK1 (4):
EJB05_17373 EJB05_36563 EJB05_36567 EJB05_55888

Protein biosynthesis > ribosome biogenesis > small ribosomal subunit (SSU) > SSU proteome > component RPS3a (3):
EJB05_07666, EJB05_11444, EJB05_18563

Protein biosynthesis > ribosome biogenesis > small ribosomal subunit (SSU) > SSU proteome > component RPS4 (2):
EJB05_33852, EJB05_35215

Protein biosynthesis > ribosome biogenesis > small ribosomal subunit (SSU) > SSU proteome > component RPS5 (2):
EJB05_18287, EJB05_01963

Protein biosynthesis > ribosome biogenesis > small ribosomal subunit (SSU) > SSU proteome > component RPS6 (2):
EJB05_01609 EJB05_11155

Protein biosynthesis > ribosome biogenesis > small ribosomal subunit (SSU) > SSU proteome > component RPS7 (5):
EJB05_07027, EJB05_35014, EJB05_35017, EJB05_46535, EJB05_46570

Protein biosynthesis > ribosome biogenesis > small ribosomal subunit (SSU) > SSU proteome > component RPS8 (4):
EJB05_21528, EJB05_21654, EJB05_53003, EJB05_57704
